Organism: Setaria italica
Source: MapMan bin assignment (PLAZA 5.0)

Genes assigned to this bin (1):
- Seita.6G247600

MapMan bin: Photosynthesis > photophosphorylation > photosystem II > assembly > HCF244-OHP assembly factor complex > scaffold component HCF244
Identifier: 1.1.1.3.7.1
Parent bin: Photosynthesis > photophosphorylation > photosystem II > assembly > HCF244-OHP assembly factor complex
